Organism: Malus domestica
Source: MapMan bin assignment (PLAZA 5.0)

Genes assigned to this bin (3):
- MD04G1091200
- MD11G1146700
- MD12G1109400

MapMan bin: Cell wall organisation > hemicellulose > xyloglucan > modification and degradation > xyloglucan endotransglucosylase/hydrolase
Identifier: 21.2.1.2.6
Parent bin: Cell wall organisation > hemicellulose > xyloglucan > modification and degradation
